L-threonine degradation via oxydo-reductase pathway in Limnoglobus roseus

Class: Amino-acid degradation. Proteins placed by automatic annotation (unreviewed entries).

Sub-pathway: glycine from L-threonine
Step 2 of 2: glycine C-acetyltransferase (EC 2.3.1.29). Genes: kbl (PX52LOC_07130, A0A5C1AS39)
  glycine + acetyl-CoA = (2S)-2-amino-3-oxobutanoate + CoA [RHEA:20736]
